Protoheme biosynthesis in Brevundimonas vancanneytii

Class: Porphyrin-containing compound metabolism. Proteins placed by automatic annotation (unreviewed entries).

Sub-pathway: protoheme from protoporphyrin-IX
Step 1 of 1: protoporphyrin ferrochelatase (EC 4.98.1.1); coproporphyrin ferrochelatase (EC 4.99.1.9). Genes: hemH (NCTC9239_03289, A0A4P1KI46)
  heme b + 2 H(+) = protoporphyrin IX + Fe(2+) [RHEA:22584]
  Fe-coproporphyrin III + 2 H(+) = coproporphyrin III + Fe(2+) [RHEA:49572]
